AMP biosynthesis via salvage pathway in Nitrosomonas ureae

Class: Purine metabolism. Proteins placed by automatic annotation (unreviewed entries).

Sub-pathway: AMP from ADP
Step 1 of 1: adenylate kinase (EC 2.7.4.3). Genes: adk (SAMN05216406_101251, A0A1H9AQD3)
  AMP + ATP = 2 ADP [RHEA:12973]

Sub-pathway: AMP from adenine
Step 1 of 1: adenine phosphoribosyltransferase (EC 2.4.2.7). Genes: apt (SAMN05216406_102102, A0A0S3AFI1)
  AMP + diphosphate = 5-phospho-alpha-D-ribose 1-diphosphate + adenine [RHEA:16609]
